A KEGG organism pathway
Organism: Lactobacillus amylolyticus (Prokaryotes > Bacteria > Bacilli > Lactobacillus)
The steps and any description are KEGG's general ones. This genome's genes are matched to them by orthology.

[Reactions]
  L-Tyrosine => L-Tyrosyl-tRNA(Tyr). ATP + L-Tyrosine + tRNA(Tyr) <=> AMP + Diphosphate + L-Tyrosyl-tRNA(Tyr) (R02918, EC 6.1.1.1). Catalysed by tyrosyl-tRNA synthetase: B1745_00895.
  L-Alanine => L-Alanyl-tRNA. ATP + L-Alanine + tRNA(Ala) <=> AMP + Diphosphate + L-Alanyl-tRNA (R03038, EC 6.1.1.7). Catalysed by alanyl-tRNA synthetase: B1745_01825.
  L-Arginine => L-Arginyl-tRNA(Arg). ATP + L-Arginine + tRNA(Arg) <=> AMP + Diphosphate + L-Arginyl-tRNA(Arg) (R03646, EC 6.1.1.19). Catalysed by arginyl-tRNA synthetase: B1745_02060.
  L-Asparagine => L-Asparaginyl-tRNA(Asn). ATP + L-Asparagine + tRNA(Asn) <=> AMP + Diphosphate + L-Asparaginyl-tRNA(Asn) (R03648, EC 6.1.1.22). Catalysed by asparaginyl-tRNA synthetase: B1745_03455.
  L-Asparaginyl-tRNA(Asn) => L-Aspartyl-tRNA(Asn). L-Asparaginyl-tRNA(Asn) + L-Glutamate + Orthophosphate + ADP <=> L-Aspartyl-tRNA(Asn) + L-Glutamine + ATP + H2O (R04212, EC 6.3.5.6). Catalysed by aspartyl-tRNA(Asn)/glutamyl-tRNA(Gln) amidotransferase subunit A: gatA (B1745_05415); aspartyl-tRNA(Asn)/glutamyl-tRNA(Gln) amidotransferase subunit B: B1745_05410; aspartyl-tRNA(Asn)/glutamyl-tRNA(Gln) amidotransferase subunit C: B1745_05420.
  L-Cysteine => L-Cysteinyl-tRNA(Cys). ATP + L-Cysteine + tRNA(Cys) <=> AMP + Diphosphate + L-Cysteinyl-tRNA(Cys) (R03650, EC 6.1.1.16). Catalysed by cysteinyl-tRNA synthetase: B1745_01540.
  L-Glutamate => L-Glutamyl-tRNA(Gln). ATP + L-Glutamate + tRNA(Gln) <=> AMP + Diphosphate + L-Glutamyl-tRNA(Gln) (R03651, EC 6.1.1.24). Catalysed by nondiscriminating glutamyl-tRNA synthetase: B1745_01535.
  Glutaminyl-tRNA => L-Glutamyl-tRNA(Gln). Glutaminyl-tRNA + L-Glutamate + Orthophosphate + ADP <=> L-Glutamyl-tRNA(Gln) + L-Glutamine + ATP + H2O (R03905, EC 6.3.5.7). Catalysed by aspartyl-tRNA(Asn)/glutamyl-tRNA(Gln) amidotransferase subunit A: gatA; aspartyl-tRNA(Asn)/glutamyl-tRNA(Gln) amidotransferase subunit B: B1745_05410; aspartyl-tRNA(Asn)/glutamyl-tRNA(Gln) amidotransferase subunit C: B1745_05420.
  Glycine => Glycyl-tRNA(Gly). ATP + Glycine + tRNA(Gly) <=> AMP + Diphosphate + Glycyl-tRNA(Gly) (R03654, EC 6.1.1.14). Catalysed by glycyl-tRNA synthetase alpha chain: B1745_03310; glycyl-tRNA synthetase beta chain: B1745_03315.
  L-Histidine => L-Histidyl-tRNA(His). ATP + L-Histidine + tRNA(His) <=> AMP + Diphosphate + L-Histidyl-tRNA(His) (R03655, EC 6.1.1.21). Catalysed by histidyl-tRNA synthetase: B1745_03225.
  L-Isoleucine => L-Isoleucyl-tRNA(Ile). ATP + L-Isoleucine + tRNA(Ile) <=> AMP + Diphosphate + L-Isoleucyl-tRNA(Ile) (R03656, EC 6.1.1.5). Catalysed by isoleucyl-tRNA synthetase: B1745_04045.
  L-Leucine => L-Leucyl-tRNA. ATP + L-Leucine + tRNA(Leu) <=> AMP + Diphosphate + L-Leucyl-tRNA (R03657, EC 6.1.1.4). Catalysed by leucyl-tRNA synthetase: B1745_02010.
  L-Lysine => L-Lysyl-tRNA. ATP + L-Lysine + tRNA(Lys) <=> AMP + Diphosphate + L-Lysyl-tRNA (R03658, EC 6.1.1.6). Catalysed by lysyl-tRNA synthetase, class II: B1745_01240.
  L-Methionine => L-Methionyl-tRNA. ATP + L-Methionine + tRNA(Met) <=> AMP + Diphosphate + L-Methionyl-tRNA (R03659, EC 6.1.1.10). Catalysed by methionyl-tRNA synthetase: B1745_01025.
  L-Methionyl-tRNA + 10-Formyltetrahydrofolate <=> Tetrahydrofolate + N-Formylmethionyl-tRNA (R03940, EC 2.1.2.9). Catalysed by methionyl-tRNA formyltransferase: B1745_02670.
  L-Phenylalanine => L-Phenylalanyl-tRNA(Phe). ATP + L-Phenylalanine + tRNA(Phe) <=> AMP + Diphosphate + L-Phenylalanyl-tRNA(Phe) (R03660, EC 6.1.1.20). Catalysed by phenylalanyl-tRNA synthetase alpha chain: B1745_02370; phenylalanyl-tRNA synthetase beta chain: B1745_02375.
  L-Proline => L-Prolyl-tRNA(Pro). ATP + L-Proline + tRNA(Pro) <=> AMP + Diphosphate + L-Prolyl-tRNA(Pro) (R03661, EC 6.1.1.15). Catalysed by prolyl-tRNA synthetase: B1745_02950.
  L-Serine => L-Seryl-tRNA(Ser). ATP + L-Serine + tRNA(Ser) <=> AMP + Diphosphate + L-Seryl-tRNA(Ser) (R03662, EC 6.1.1.11). Catalysed by seryl-tRNA synthetase: B1745_05955.
  L-Threonine => L-Threonyl-tRNA(Thr). ATP + L-Threonine + tRNA(Thr) <=> AMP + Diphosphate + L-Threonyl-tRNA(Thr) (R03663, EC 6.1.1.3). Catalysed by threonyl-tRNA synthetase: B1745_02235.
  L-Tryptophan => L-Tryptophanyl-tRNA(Trp). ATP + L-Tryptophan + tRNA(Trp) <=> AMP + Diphosphate + L-Tryptophanyl-tRNA(Trp) (R03664, EC 6.1.1.2). Catalysed by tryptophanyl-tRNA synthetase: B1745_01000.
  L-Valine => L-Valyl-tRNA(Val). ATP + L-Valine + tRNA(Val) <=> AMP + Diphosphate + L-Valyl-tRNA(Val) (R03665, EC 6.1.1.9). Catalysed by valyl-tRNA synthetase: B1745_04160.
  L-Aspartate => L-Aspartyl-tRNA(Asp). tRNA(Asp) + L-Aspartate + ATP <=> L-Aspartyl-tRNA(Asp) + Diphosphate + AMP (R05577, EC 6.1.1.12). Catalysed by aspartyl-tRNA synthetase: B1745_03230.
  L-Glutamate => L-Glutamyl-tRNA(Glu). tRNA(Glu) + L-Glutamate + ATP <=> L-Glutamyl-tRNA(Glu) + Diphosphate + AMP (R05578, EC 6.1.1.24). Catalysed by nondiscriminating glutamyl-tRNA synthetase: B1745_01535.
  L-Serine => L-Seryl-tRNA(Sec). ATP + L-Serine + tRNA(Sec) <=> AMP + Diphosphate + L-Seryl-tRNA(Sec) (R08218, EC 6.1.1.11). Catalysed by seryl-tRNA synthetase: B1745_05955.

[Other genes on the map]
  B1745_00355: tRNA-Ala [K14218]
  B1745_00385: tRNA-Ala [K14218]
  B1745_00415: tRNA-Ala [K14218]
  B1745_05060: tRNA-Arg [K14219]
  B1745_04650: tRNA-Arg [K14219]
  B1745_05905: tRNA-Arg [K14219]
  B1745_06845: tRNA-Arg [K14219]
  B1745_02555: tRNA-Arg [K14219]
  B1745_00370: tRNA-Asn [K14220]
  B1745_00400: tRNA-Asn [K14220]
  B1745_00430: tRNA-Asn [K14220]
  B1745_01965: tRNA-Asn [K14220]
  B1745_05740: tRNA-Asn [K14220]
  B1745_05835: tRNA-Asp [K14221]
  B1745_05880: tRNA-Asp [K14221]
  B1745_05805: tRNA-Cys [K14222]
  B1745_05515: tRNA-Gln [K14223]
  B1745_05530: tRNA-Gln [K14223]
  B1745_05810: tRNA-Gln [K14223]
  B1745_04305: tRNA-Gln [K14223]
  B1745_01985: tRNA-Glu [K14224]
  B1745_05850: tRNA-Glu [K14224]
  B1745_04310: tRNA-Glu [K14224]
  B1745_01250: tRNA-Gly [K14225]
  B1745_01245: tRNA-Gly [K14225]
  B1745_00990: tRNA-Gly [K14225]
  B1745_05915: tRNA-Gly [K14225]
  B1745_05870: tRNA-Gly [K14225]
  B1745_05815: tRNA-His [K14226]
  B1745_00350: tRNA-Ile [K14227]
  B1745_00380: tRNA-Ile [K14227]
  B1745_00410: tRNA-Ile [K14227]
  B1745_05865: tRNA-Ile [K14227]
  B1745_05910: tRNA-Leu [K14228]
  B1745_05925: tRNA-Leu [K14228]
  B1745_05800: tRNA-Leu [K14228]
  B1745_02040: tRNA-Leu [K14228]
  B1745_05445: tRNA-Leu [K14228]
  B1745_00465: tRNA-Lys [K14229]
  B1745_00475: tRNA-Lys [K14229]
  B1745_05930: tRNA-Lys [K14229]
  B1745_05840: tRNA-Met [K14230]
  B1745_05885: tRNA-Met [K14230]
  B1745_05890: tRNA-Met [K14230]
  B1745_05895: tRNA-Met [K14230]
  B1745_05830: tRNA-Phe [K14231]
  B1745_05875: tRNA-Phe [K14231]
  B1745_01255: tRNA-Pro [K14232]
  B1745_05900: tRNA-Pro [K14232]
  B1745_06850: tRNA-Pro [K14232]
  B1745_05845: tRNA-Ser [K14233]
  B1745_05860: tRNA-Ser [K14233]
  B1745_01970: tRNA-Ser [K14233]
  B1745_03100: tRNA-Ser [K14233]
  B1745_05920: tRNA-Thr [K14234]
  B1745_00105: tRNA-Thr [K14234]
  B1745_05645: tRNA-Thr [K14234]
  B1745_00905: tRNA-Thr [K14234]
  B1745_05820: tRNA-Trp [K14235]
  B1745_05520: tRNA-Tyr [K14236]
  B1745_05825: tRNA-Tyr [K14236]
  B1745_01975: tRNA-Val [K14237]
  B1745_01990: tRNA-Val [K14237]
  B1745_05935: tRNA-Val [K14237]

The pathway described above: Aminoacyl-tRNA biosynthesis - Lactobacillus amylolyticus
KEGG pathway lamy00970
Class: Genetic Information Processing > Translation
